Acetoin degradation in Jannaschia aquimarina

Class: Ketone degradation. Proteins placed by automatic annotation (unreviewed entries).

Other members. Genes: acuC (jaqu_37110, A0A0D1D2V0)
